Tartrate degradation in Microvirga aerophila

Class: Carbohydrate acid metabolism. Proteins placed by automatic annotation (unreviewed entries).

Sub-pathway: 2-hydroxy-3-oxosuccinate from L-tartrate
Step 1 of 1: D-malate dehydrogenase (decarboxylating) (EC 1.1.1.83); tartrate decarboxylase (EC 4.1.1.73); tartrate dehydrogenase (EC 1.1.1.93). Genes: MAE02_38740 (A0A512BW37)
  (R)-malate + NAD(+) = pyruvate + CO2 + NADH [RHEA:18365]
  (2R,3R)-tartrate + H(+) = (R)-glycerate + CO2 [RHEA:13317]
  (2R,3R)-tartrate + NAD(+) = 2-hydroxy-3-oxosuccinate + NADH + H(+) [RHEA:15209]
  (2R,3S)-tartrate + NAD(+) = 2-hydroxy-3-oxosuccinate + NADH + H(+) [RHEA:16457]
  tartrate + NAD(+) = 2-hydroxy-3-oxosuccinate + NADH + H(+) [RHEA:18853]
Step 1 of 1: tartrate dehydrogenase (EC 1.1.1.93); tartrate decarboxylase (EC 4.1.1.73); D-malate dehydrogenase (decarboxylating) (EC 1.1.1.83). Genes: MAE02_38730 (A0A512BWF2)
  tartrate + NAD(+) = 2-hydroxy-3-oxosuccinate + NADH + H(+) [RHEA:18853]
  (2R,3S)-tartrate + NAD(+) = 2-hydroxy-3-oxosuccinate + NADH + H(+) [RHEA:16457]
  (2R,3R)-tartrate + NAD(+) = 2-hydroxy-3-oxosuccinate + NADH + H(+) [RHEA:15209]
  (2R,3R)-tartrate + H(+) = (R)-glycerate + CO2 [RHEA:13317]
  (R)-malate + NAD(+) = pyruvate + CO2 + NADH [RHEA:18365]
